UMP biosynthesis via salvage pathway in Rarobacter incanus

Class: Pyrimidine metabolism. Proteins placed by automatic annotation (unreviewed entries).

Sub-pathway: UMP from uracil
Step 1 of 1: uracil phosphoribosyltransferase (EC 2.4.2.9). Genes: upp (FB389_1154, A0A542SPI3)
  UMP + diphosphate = 5-phospho-alpha-D-ribose 1-diphosphate + uracil [RHEA:13017]
